RNA biosynthesis > organelle machinery > RNA polymerase activities > plastid-encoded RNA polymerase (PEP) complex > essential co-factor components > component PAP8/TAC6
Zoysia japonica ssp. nagirizaki, MapMan bin assignment (PLAZA 5.0)

Identifier: 15.6.1.2.2.8
Parent bin: RNA biosynthesis > organelle machinery > RNA polymerase activities > plastid-encoded RNA polymerase (PEP) complex > essential co-factor components

Genes assigned to this bin (2):
- Zjn_sc00028.1.g04160.1.sm.mk
- Zjn_sc00031.1.g00350.1.sm.mkhc
